Protein sumoylation in Friedmanniomyces simplex

Class: Protein modification. Proteins placed by automatic annotation (unreviewed entries).

Other members. Genes: B0A55_11291 (A0A4U0WKQ5), B0A55_01627 (A0A4U0XXC8), B0A55_01059 (A0A4U0Y0J6), B0A55_00473 (A0A4U0Y2H0)
